A KEGG organism pathway
Organism: Bos taurus (cow) (Eukaryotes > Animals > Mammals > Artiodactyla)
Genes are placed on KEGG's reference pathway by orthology. The organism may not use every step.

[Reaction sequence 1]
Step 1: L-Ornithine <=> L-Glutamate 5-semialdehyde. L-Ornithine + 2-Oxoglutarate <=> L-Glutamate 5-semialdehyde + L-Glutamate (R00667, EC 2.6.1.13). Catalysed by ornithine--oxo-acid transaminase: OAT (505323).
Step 2: L-Glutamate 5-semialdehyde <=> (S)-1-Pyrroline-5-carboxylate. L-Glutamate 5-semialdehyde <=> (S)-1-Pyrroline-5-carboxylate + H2O (R03314). Non-enzymatic.
Step 3: (S)-1-Pyrroline-5-carboxylate <=> L-Proline. L-Proline + NAD+ <=> (S)-1-Pyrroline-5-carboxylate + NADH + H+ (R01248, EC 1.5.1.2). Catalysed by pyrroline-5-carboxylate reductase: PYCR2 (504987), PYCR3 (512526), PYCR1 (539606). Alternatively: L-Proline + NADP+ <=> (S)-1-Pyrroline-5-carboxylate + NADPH + H+ (R01251, EC 1.5.1.2). Catalysed by pyrroline-5-carboxylate reductase: PYCR2, PYCR3, PYCR1.
Step 4: L-Proline => (S)-1-Pyrroline-5-carboxylate. L-Proline + Quinone <=> (S)-1-Pyrroline-5-carboxylate + Hydroquinone (R01253, EC 1.5.5.2). Catalysed by proline dehydrogenase: PRODH (505094).

[Reaction sequence 2]
Step 1: L-Arginine <=> Guanidinoacetate. L-Arginine + Glycine <=> L-Ornithine + Guanidinoacetate (R00565, EC 2.1.4.1). Catalysed by glycine amidinotransferase: GATM (414732).
Step 2: Guanidinoacetate => Creatine. S-Adenosyl-L-methionine + Guanidinoacetate <=> S-Adenosyl-L-homocysteine + Creatine (R01883, EC 2.1.1.2). Catalysed by guanidinoacetate N-methyltransferase: GAMT (515270).
Step 3: Creatine => Phosphocreatine. ATP + Creatine <=> ADP + Phosphocreatine (R01881, EC 2.7.3.2). Catalysed by creatine kinase: CKMT1A (281692), CKB (516210), CKMT2 (538944); creatine kinase M-type: CKM (286822).
Step 4: Phosphocreatine => Creatinine. Phosphocreatine <=> Creatinine + Orthophosphate (R07420). Non-enzymatic.

[Reaction sequence 3]
Step 1: L-Glutamate => L-Glutamyl 5-phosphate. ATP + L-Glutamate <=> ADP + L-Glutamyl 5-phosphate (R00239, EC 2.7.2.11). Catalysed by delta-1-pyrroline-5-carboxylate synthetase: ALDH18A1 (514759).
Step 2: L-Glutamyl 5-phosphate => L-Glutamate 5-semialdehyde. L-Glutamate 5-semialdehyde + Orthophosphate + NADP+ <=> L-Glutamyl 5-phosphate + NADPH + H+ (R03313, EC 1.2.1.41). Catalysed by delta-1-pyrroline-5-carboxylate synthetase: ALDH18A1.
Step 3: L-Glutamate 5-semialdehyde <=> (S)-1-Pyrroline-5-carboxylate. L-Glutamate 5-semialdehyde <=> (S)-1-Pyrroline-5-carboxylate + H2O (R03314). Non-enzymatic.
Step 4: (S)-1-Pyrroline-5-carboxylate <=> L-Proline. Reaction R01251 (PYCR2, PYCR3, PYCR1), as in step 3 of reaction sequence 1.

[Reaction sequence 4]
Step 1: L-Arginine => L-Ornithine. L-Arginine + H2O <=> L-Ornithine + Urea (R00551, EC 3.5.3.1). Catalysed by arginase: ARG1 (513608), ARG2 (518752).
Step 2: L-Ornithine => Putrescine. L-Ornithine <=> Putrescine + CO2 (R00670, EC 4.1.1.17). Catalysed by ornithine decarboxylase: ODC1 (281365), 515547.

[Reaction sequence 5 (genes listed for only part of it)]
Step 1: Putrescine => N-Acetylputrescine. Reaction R01156. No gene is listed for this step.
Step 2: N-Acetylputrescine => N4-Acetylaminobutanal. N-Acetylputrescine + H2O + Oxygen <=> N4-Acetylaminobutanal + Ammonia + Hydrogen peroxide (R04025, EC 1.4.3.4). Catalysed by monoamine oxidase: MAOA (281293), MAOB (338445).
Step 3: N4-Acetylaminobutanal => 4-Acetamidobutanoate. N4-Acetylaminobutanal + NAD+ + H2O <=> 4-Acetamidobutanoate + NADH + H+ (R05050, EC 1.2.1.3). Catalysed by aldehyde dehydrogenase (NAD+): ALDH1B1 (281618), ALDH2 (508629), ALDH3A2 (513967); aldehyde dehydrogenase family 9 member A1: ALDH9A1 (537539); aldehyde dehydrogenase family 7 member A1: ALDH7A1 (507477).
Step 4: 4-Acetamidobutanoate => 4-Aminobutanoate. Reaction R01987. No gene is listed for this step.

[Reaction sequence 6 (genes listed for only part of it)]
Step 1: L-Arginine => Agmatine. L-Arginine <=> Agmatine + CO2 (R00566, EC 4.1.1.19). Catalysed by arginine decarboxylase: AZIN2 (506961).
Step 2: Agmatine => Putrescine. Reaction R01157. No gene is listed for this step.
Step 3: New starting compound: S-Adenosyl-L-methionine => S-Adenosylmethioninamine. S-Adenosyl-L-methionine + H+ <=> S-Adenosylmethioninamine + CO2 (R00178, EC 4.1.1.50). Catalysed by S-adenosylmethionine decarboxylase: AMD1 (280997).
Step 4: S-Adenosylmethioninamine + Putrescine => Spermidine. S-Adenosylmethioninamine + Putrescine <=> 5'-Methylthioadenosine + Spermidine (R01920, EC 2.5.1.16). Catalysed by spermidine synthase: SRM (505916).

[Further reactions]
* L-Glutamate 5-semialdehyde => L-Glutamate. L-Glutamate 5-semialdehyde + NADP+ + H2O <=> L-Glutamate + NADPH + H+ (R13148, EC 1.2.1.88). Catalysed by 1-pyrroline-5-carboxylate dehydrogenase: ALDH4A1 (100126042).
* L-Arginine => N(omega)-Hydroxyarginine. L-Arginine + Oxygen + NADPH + H+ <=> N(omega)-Hydroxyarginine + NADP+ + H2O (R00558, EC 1.14.13.39). Catalysed by nitric-oxide synthase, brain: NOS1 (536132); nitric-oxide synthase, inducible: NOS2 (282876); nitric-oxide synthase, endothelial: NOS3 (287024).
* N(omega)-Hydroxyarginine => Nitric oxide. NADPH + 2 N(omega)-Hydroxyarginine + 2 Oxygen + H+ <=> NADP+ + 2 Nitric oxide + 2 L-Citrulline + 2 H2O (R00111, EC 1.14.13.39). Catalysed by nitric-oxide synthase, brain: NOS1; nitric-oxide synthase, inducible: NOS2; nitric-oxide synthase, endothelial: NOS3.
* 4-Guanidinobutanoate <=> 4-Aminobutanoate. 4-Guanidinobutanoate + H2O <=> 4-Aminobutanoate + Urea (R01990, EC 3.5.3.7). Catalysed by taurocyamine/4-guanidinobutanoate/3-guanidinopropanoate hydrolase: AGMAT (514509).
* 4-Aminobutanoate => 4-Guanidinobutanoate. L-Arginine + 4-Aminobutanoate <=> L-Ornithine + 4-Guanidinobutanoate (R01989, EC 2.1.4.1). Catalysed by glycine amidinotransferase: GATM.
* 4-Aminobutanoate <=> Homocarnosine. ATP + L-Histidine + 4-Aminobutanoate <=> ADP + Orthophosphate + Homocarnosine (R01991, EC 6.3.2.11). Catalysed by carnosine synthase: CARNS1 (783525).
* 4-Aminobutanoate => Homocarnosine. Homocarnosine + H2O <=> 4-Aminobutanoate + L-Histidine (R01992, EC 3.4.13.18, 3.4.13.20). Catalysed by beta-Ala-His dipeptidase: CNDP1 (614200); cytosolic nonspecific dipeptidase: CNDP2 (512626).
* Putrescine => 4-Aminobutyraldehyde. Putrescine + Oxygen + H2O <=> 4-Aminobutyraldehyde + Ammonia + Hydrogen peroxide (R01151, EC 1.4.3.22). Catalysed by diamine oxidase: AOC1 (509751).
* 4-Aminobutyraldehyde => 4-Aminobutanoate. 4-Aminobutyraldehyde + NADP+ + H2O <=> 4-Aminobutanoate + NADPH + H+ (R01986, EC 1.2.1.3). Catalysed by aldehyde dehydrogenase (NAD+): ALDH1B1, ALDH2, ALDH3A2; aldehyde dehydrogenase family 9 member A1: ALDH9A1; aldehyde dehydrogenase family 7 member A1: ALDH7A1.
* 4-Aminobutyraldehyde => 4-Aminobutanoate. 4-Aminobutyraldehyde + NAD+ + H2O <=> 4-Aminobutanoate + NADH + H+ (R02549, EC 1.2.1.3). Catalysed by aldehyde dehydrogenase (NAD+): ALDH1B1, ALDH2, ALDH3A2; aldehyde dehydrogenase family 9 member A1: ALDH9A1; aldehyde dehydrogenase family 7 member A1: ALDH7A1.
* Putrescine => N-Acetylputrescine. Acetyl-CoA + Putrescine <=> CoA + N-Acetylputrescine (R01154, EC 2.3.1.57). Catalysed by diamine N-acetyltransferase: SAT2 (359722), SAT1 (508861).
* S-Adenosylmethioninamine + Spermidine => Spermine. S-Adenosylmethioninamine + Spermidine <=> 5'-Methylthioadenosine + Spermine (R02869, EC 2.5.1.22). Catalysed by spermine synthase: 534520, SMS (615950).
* Spermine => Spermidine. Spermine + Oxygen + H2O <=> Spermidine + 3-Aminopropanal + Hydrogen peroxide (R09076, EC 1.5.3.16). Catalysed by spermine oxidase: SMOX (527211).
* L-Glutamate 5-semialdehyde => L-Glutamate. L-Glutamate 5-semialdehyde + NAD+ + H2O <=> L-Glutamate + NADH + H+ (R00245, EC 1.2.1.88). Catalysed by 1-pyrroline-5-carboxylate dehydrogenase: ALDH4A1.
* (S)-1-Pyrroline-5-carboxylate => L-Glutamate. (S)-1-Pyrroline-5-carboxylate + NAD+ + 2 H2O <=> L-Glutamate + NADH + H+ (R00707, EC 1.2.1.88). Catalysed by 1-pyrroline-5-carboxylate dehydrogenase: ALDH4A1.
* L-Proline => Hydroxyproline. L-Proline + 2-Oxoglutarate + Oxygen <=> Hydroxyproline + Succinate + CO2 (R01252, EC 1.14.11.2). Catalysed by prolyl 4-hydroxylase: P4HA3 (414348), P4HA2 (507327), P4HA1 (518288).
* Hydroxyproline => L-1-Pyrroline-3-hydroxy-5-carboxylate. Hydroxyproline + Quinone <=> L-1-Pyrroline-3-hydroxy-5-carboxylate + Hydroquinone (R03295, EC 1.5.5.3). Catalysed by hydroxyproline dehydrogenase: PRODH2 (508542).
* L-1-Pyrroline-3-hydroxy-5-carboxylate => Hydroxyproline. Hydroxyproline + NAD+ <=> L-1-Pyrroline-3-hydroxy-5-carboxylate + NADH + H+ (R03291, EC 1.5.1.2). Catalysed by pyrroline-5-carboxylate reductase: PYCR2, PYCR3, PYCR1.
* L-1-Pyrroline-3-hydroxy-5-carboxylate => Hydroxyproline. Hydroxyproline + NADP+ <=> L-1-Pyrroline-3-hydroxy-5-carboxylate + NADPH + H+ (R03293, EC 1.5.1.2). Catalysed by pyrroline-5-carboxylate reductase: PYCR2, PYCR3, PYCR1.
* L-4-Hydroxyglutamate semialdehyde => L-erythro-4-Hydroxyglutamate. L-erythro-4-Hydroxyglutamate + NADH + H+ <=> L-4-Hydroxyglutamate semialdehyde + NAD+ + H2O (R05051, EC 1.2.1.88). Catalysed by 1-pyrroline-5-carboxylate dehydrogenase: ALDH4A1.
* L-erythro-4-Hydroxyglutamate => (4R)-4-Hydroxy-2-oxoglutarate. L-erythro-4-Hydroxyglutamate + 2-Oxoglutarate <=> (4R)-4-Hydroxy-2-oxoglutarate + L-Glutamate (R05052, EC 2.6.1.1). Catalysed by aspartate aminotransferase, cytoplasmic: GOT1 (281206), GOT1L1 (507913); aspartate aminotransferase, mitochondrial: GOT2 (286886).
* (4R)-4-Hydroxy-2-oxoglutarate => Glyoxylate + Pyruvate. (4R)-4-Hydroxy-2-oxoglutarate <=> Pyruvate + Glyoxylate (R00471, EC 4.1.3.16). Catalysed by 4-hydroxy-2-oxoglutarate aldolase: HOGA1 (506001).
* L-1-Pyrroline-3-hydroxy-5-carboxylate => L-erythro-4-Hydroxyglutamate. L-1-Pyrroline-3-hydroxy-5-carboxylate + NAD+ + 2 H2O <=> L-erythro-4-Hydroxyglutamate + NADH + H+ (R04444, EC 1.2.1.88). Catalysed by 1-pyrroline-5-carboxylate dehydrogenase: ALDH4A1.
* L-1-Pyrroline-3-hydroxy-5-carboxylate => L-erythro-4-Hydroxyglutamate. L-1-Pyrroline-3-hydroxy-5-carboxylate + NADP+ + 2 H2O <=> L-erythro-4-Hydroxyglutamate + NADPH + H+ (R04445, EC 1.2.1.88). Catalysed by 1-pyrroline-5-carboxylate dehydrogenase: ALDH4A1.
* D-Proline => 1-Pyrroline-2-carboxylate. D-Proline + Oxygen <=> 1-Pyrroline-2-carboxylate + Hydrogen peroxide (R02894, EC 1.4.3.3). Catalysed by D-amino-acid oxidase: DAO (615334).
* Peptide => L-Proline. Peptide + H2O <=> L-Proline + Peptide (R00135, EC 3.4.11.5). Catalysed by cytosol aminopeptidase: LAP3 (781648).
* trans-3-Hydroxy-L-proline => 1-Pyrroline-2-carboxylate. trans-3-Hydroxy-L-proline <=> 1-Pyrroline-2-carboxylate + H2O (R04374, EC 4.2.1.77). Catalysed by trans-L-3-hydroxyproline dehydratase: L3HYPDH (510525).

[Compounds on the reference map, across all species]
Peptide; S-Adenosyl-L-methionine; Pyruvate; L-Glutamate; Glyoxylate; L-Arginine; L-Ornithine; Urea; Putrescine; L-Proline; Agmatine; Sarcosine; p-Coumaroyl-CoA; Creatine; Spermidine; 4-Aminobutanoate; Feruloyl-CoA; 5-Aminopentanoate; N-Carbamoylputrescine; L-Aspartate 4-semialdehyde; Nitric oxide; 4-Aminobutyraldehyde; Guanidinoacetate; Spermine; D-Proline; Creatinine; Homocarnosine; 1,3-Diaminopropane; 4-Guanidinobutanoate; N-Carbamoylsarcosine; 5-Amino-2-oxopentanoic acid; S-Adenosylmethioninamine; Hydroxyproline; L-Glutamate 5-semialdehyde; N-Acetyl-L-glutamate 5-semialdehyde; Nopaline; Phosphocreatine; N-Methylhydantoin; 4-Guanidinobutanal; N-Acetylputrescine; 4-Acetamidobutanoate; 4-Guanidinobutanamide; Phosphoguanidinoacetate; L-Glutamyl 5-phosphate; N2-Succinyl-L-arginine; Norspermidine; N2-Succinyl-L-ornithine; 1-Pyrroline-2-carboxylate; 5-Guanidino-2-oxopentanoate; (S)-1-Pyrroline-5-carboxylate; Octopine; L-1-Pyrroline-3-hydroxy-5-carboxylate; trans-3-Hydroxy-L-proline; N-Succinyl-L-glutamate; N-Succinyl-L-glutamate 5-semialdehyde; N(omega)-Hydroxyarginine; N4-Acetylaminobutanal; L-4-Hydroxyglutamate semialdehyde; L-Arginine phosphate; (4R)-4-Hydroxy-2-oxoglutarate; L-erythro-4-Hydroxyglutamate; Feruloylputrescine; gamma-L-Glutamylputrescine; gamma-Glutamyl-gamma-aminobutyraldehyde; 4-(L-gamma-Glutamylamino)butanoate; Carboxyspermidine; Carboxynorspermidine; p-Coumaroylputrescine; cis-3-Hydroxy-L-proline; N1-(3-Aminopropyl)agmatine; N1-[(S)-3-amino-3-carboxypropyl]agmatine

The pathway described above: Arginine and proline metabolism - Bos taurus (cow)
KEGG pathway bta00330
Class: Metabolism > Amino acid metabolism

[Modules complete in this genome]
* Polyamine biosynthesis, arginine => ornithine => putrescine (M00134)
* GABA biosynthesis, eukaryotes, putrescine => GABA (M00135)
* Creatine pathway (M00047)
* Proline biosynthesis, glutamate => proline (M00015)
* Proline degradation, proline => glutamate (M00970)
* Proline metabolism (M00972)

[Related pathways]
* Citrate cycle (TCA cycle); Arginine biosynthesis; Alanine, aspartate and glutamate metabolism; Glycine, serine and threonine metabolism; Cysteine and methionine metabolism; Lysine degradation; beta-Alanine metabolism; D-Amino acid metabolism; Glutathione metabolism; Glyoxylate and dicarboxylate metabolism; Butanoate metabolism; Pantothenate and CoA biosynthesis

[References]
* Haake P and Allen GW. Studies on phosphorylation by phosphoroguanidinates. The mechanism of action of creatine: ATP transphosphorylase (creatine kinase). Proc Natl Acad Sci U S A 68:2691-3 (1971) PMID:5288244
* Kurihara S et al. Gamma-glutamyl-gamma-aminobutyrate hydrolase in the putrescine utilization pathway of Escherichia coli K-12. FEMS Microbiol Lett 256:318-23 (2006) doi:10.1111/j.1574-6968.2006.00137.x
* Kurihara S et al. A novel putrescine utilization pathway involves gamma-glutamylated intermediates of Escherichia coli K-12. J Biol Chem 280:4602-8 (2005) doi:10.1074/jbc.M411114200
